Gut microbiome atlas model msp_1159: Citrate cycle (TCA cycle)
Organism: unclassified Collinsella (metagenomic species pangenome msp_1159)
4 reactions.
The model file names no subsystems; reactions are grouped by the subsystem or pathway that their identifiers have in BiGG, VMH, KEGG or MetaCyc, so a group may be only a fragment of its pathway.

1. (S)-malate:NAD+ oxidoreductase (rxn00248), EC 1.1.1.37
   NAD + L-Malate <-> NADH + Oxaloacetate + H+  (cytosol)

2. Pyruvate:carbon-dioxide ligase (ADP-forming) (rxn00250), EC 6.4.1.1
   ATP + Pyruvate + H2CO3 <-> ADP + Phosphate + Oxaloacetate + H+  (cytosol)

3. Citrate oxaloacetate-lyase ((pro-3S)-CH2COO- -> acetyl-CoA) (rxn00256), EC 2.3.3.1, 2.3.3.3, 4.1.3.7
   H2O + Acetyl-CoA + Oxaloacetate -> CoA + H+ + Citrate  (cytosol)

4. Succinate:ubiquinone oxidoreductase (rxn06109), EC 1.3.5.1
   Succinate + Q <-> Fumarate + QH2  (cytosol)